A KEGG organism pathway
Organism: Moritella viscosa (Prokaryotes > Bacteria > other Gammaproteobacteria > Moritella)
Projected from a reference pathway through KEGG orthologs, so not all of it need apply to this organism.

Genes
* recJ (MVIS_0407): single-stranded-DNA-specific exonuclease RecJ [K07462; EC 3.1.-.-]
* ssb (MVIS_4254): single-stranded DNA-binding protein [K03111]
* recF (MVIS_4425): DNA replication and repair protein RecF [K03629]
* recO (MVIS_0428): DNA repair protein RecO (recombination protein O) [K03584]
* recR (MVIS_2859): recombination protein RecR [K06187]
* recA (MVIS_0446): protein RecA [K03553]
* polA (MVIS_0083): DNA polymerase I [K02335; EC 2.7.7.7]
* ruvA (MVIS_3085): holliday junction ATP-dependent DNA helicase RuvA [K03550]
* ruvB (MVIS_3084): holliday junction ATP-dependent DNA helicase RuvB [K03551; EC 5.6.2.4]
* ruvC (MVIS_3086): crossover junction endodeoxyribonuclease RuvC [K01159; EC 3.1.21.10]
* recG (MVIS_0102): ATP-dependent DNA helicase RecG [K03655; EC 5.6.2.4]
* recB (MVIS_0181): exodeoxyribonuclease V beta chain [K03582; EC 3.1.11.5]
* recC (MVIS_0180): exodeoxyribonuclease V gamma chain [K03583; EC 3.1.11.5]
* recD (MVIS_0182): exodeoxyribonuclease V alpha chain [K03581; EC 3.1.11.5]
* dnaE (MVIS_3836): DNA polymerase III, alpha chain [K02337; EC 2.7.7.7]
* dnaN (MVIS_4426): DNA polymerase III subunit beta-subunit [K02338; EC 2.7.7.7]
* dnaX (MVIS_2866): DNA polymerase III, subunits gamma and tau [K02343; EC 2.7.7.7]
* holA (MVIS_0586): DNA polymerase III, delta subunit [K02340; EC 2.7.7.7]
* holB (MVIS_2131): DNA polymerase III subunit delta' [K02341; EC 2.7.7.7]
* dnaQ (MVIS_0663): DNA polymerase III, epsilon chain [K02342; EC 2.7.7.7]
* MVIS_1659: putative exonuclease [K02342; EC 2.7.7.7]
* MVIS_1966: exonuclease [K02342; EC 2.7.7.7]
* MVIS_3107: exonuclease [K02342; EC 2.7.7.7]
* holC (MVIS_4030): DNA polymerase III, chi subunit [K02339; EC 2.7.7.7]
* MVIS_3814: DNA polymerase III, psi subunit [K02344; EC 2.7.7.7]
* priA (MVIS_4317): primosomal protein N' [K04066; EC 5.6.2.4]
* MVIS_1458: putative uncharacterized protein [K04067]

This pathway is Homologous recombination - Moritella viscosa.
KEGG pathway mvs03440
Class: Genetic Information Processing > Replication and repair
